RNA processing > organelle machinery > RNA modification > C-to-U RNA editing > PPR-type RNA editing factor activities > RNA editing factor (DYW7)
Tarenaya hassleriana, MapMan bin assignment (PLAZA 5.0)

Identifier: 16.11.3.3.4.32
Parent bin: RNA processing > organelle machinery > RNA modification > C-to-U RNA editing > PPR-type RNA editing factor activities

Genes assigned to this bin (1):
- THA.LOC104809307
